Nucleotide Salvage Pathway in Nocardiopsis lucentensis DSM 44048
Subsystem of EMBL GEMs Nocardiopsis lucentensis DSM 44048, a genome-scale metabolic model of Nocardiopsis lucentensis DSM 44048. It holds 102 reactions and 72 genes.
The model file names no subsystems; reactions are grouped by the subsystem or pathway that their identifiers have in BiGG, VMH, KEGG or MetaCyc, so a group may be only a fragment of its pathway.

1. 2',3'-cyclic-nucleotide phosphodiesterase (UMP) (periplasm), EC 3.1.4.16
   2',3'-Cyclic UMP + H2O → 3'-UMP + H+  (periplasm)
   Genes: WP_017597553.1

2. 3'-nucleotidase (UMP) (periplasm), EC 3.1.3.6
   3'-UMP + H2O → Phosphate + Uridine  (periplasm)
   Genes: WP_017597553.1

3. 2',3'-cyclic-nucleotide phosphodiesterase (CMP) (periplasm), EC 3.1.4.16
   2',3'-Cyclic CMP + H2O → 3'-cmp + H+  (periplasm)
   Genes: WP_017597553.1

4. 3'-nucleotidase (CMP) (periplasm), EC 3.1.3.6
   3'-cmp + H2O → Cytidine + Phosphate  (periplasm)
   Genes: WP_017597553.1

5. 2',3'-cyclic-nucleotide phosphodiesterase (AMP) (periplasm), EC 3.1.4.16
   2',3'-Cyclic AMP + H2O → 3'-AMP + H+  (periplasm)
   Genes: WP_017597553.1

6. 3'-nucleotidase (AMP) (periplasm), EC 3.1.3.6
   3'-AMP + H2O → Adenosine + Phosphate  (periplasm)
   Genes: WP_017597553.1

7. 2',3'-cyclic-nucleotide phosphodiesterase (GMP) (periplasm), EC 3.1.4.16
   2',3'-Cyclic GMP + H2O → 3'-GMP + H+  (periplasm)
   Genes: WP_017597553.1

8. 3'-nucleotidase (GMP) (periplasm), EC 3.1.3.6
   3'-GMP + H2O → Guanosine + Phosphate  (periplasm)
   Genes: WP_017597553.1

9. Adenylate kinase, EC 2.7.4.3
   AMP + ATP ⇌ 2 ADP  (cytosol)
   Genes: WP_017598557.1

10. Adentylate kinase (GTP), EC 2.7.4.4
   AMP + GTP ⇌ ADP + GDP  (cytosol)
   Genes: WP_017598557.1

11. ADPribose diphosphatase, EC 3.6.1.13
   ADPribose + H2O → AMP + 2 H+ + Alpha-D-Ribose 5-phosphate  (cytosol)
   Genes: WP_017598589.1 or WP_017600579.1 or WP_026127292.1 or WP_026127340.1 or WP_026128207.1 or WP_040691964.1

12. Ap4A synthetase, EC 2.7.7
   2 ATP + H+ → P1,P4-Bis(5'-adenosyl) tetraphosphate + Diphosphate  (cytosol)
   Genes: WP_017601100.1

13. Ap4A hydrolase, EC 3.6.1.41
   P1,P4-Bis(5'-adenosyl) tetraphosphate + H2O → 2 ADP + 2 H+  (cytosol)
   Genes: WP_017601399.1

14. ATP amine hydrolysis (spontaneous), EC 3.5.4.18
   ATP + H+ + H2O → ITP + Ammonium  (cytosol)
   Genes: none (spontaneous)

15. Adentylate kinase (ITP)
   AMP + ITP ⇌ ADP + IDP  (cytosol)
   Genes: WP_017598557.1

16. Nucleoside-triphosphatase (ITP), EC 3.6.1.5
   H2O + ITP → H+ + IDP + Phosphate  (cytosol)
   Genes: WP_017596870.1 or WP_017597152.1

17. Nucleoside triphosphate pyrophosphorylase (itp), EC 3.6.1.8
   H2O + ITP → H+ + IMP + Diphosphate  (cytosol)
   Genes: WP_017598043.1 or WP_026127901.1

18. 5'-nucleotidase (IMP), EC 3.1.3.5
   H2O + IMP → Inosine + Phosphate  (cytosol)
   Genes: WP_017598110.1

19. Inosine hydrolase, EC 3.2.2.8
   H2O + Inosine → Hypoxanthine + D-Ribose  (cytosol)
   Genes: WP_026127961.1

20. Hypoxanthine dehydrogenase, EC 1.17.1.4
   H2O + Hypoxanthine + NAD+ → H+ + NADH + Xanthine  (cytosol)
   Genes: WP_017597702.1 or WP_017597911.1 or WP_017600272.1

21. Purine-nucleoside phosphorylase (Xanthosine), EC 2.4.2.1
   Phosphate + Xanthosine ⇌ Alpha-D-Ribose 1-phosphate + Xanthine  (cytosol)
   Genes: WP_017597975.1

22. Purine-nucleoside phosphorylase (Adenosine), EC 2.4.2.1
   Adenosine + Phosphate ⇌ Adenine + Alpha-D-Ribose 1-phosphate  (cytosol)
   Genes: WP_017597975.1

23. Adenine phosphoribosyltransferase, EC 2.4.2.8
   Adenine + 5-Phospho-alpha-D-ribose 1-diphosphate → AMP + Diphosphate  (cytosol)
   Genes: WP_017600290.1 or WP_017600657.1

24. Purine-nucleoside phosphorylase (Deoxyadenosine), EC 2.4.2.1
   Deoxyadenosine + Phosphate ⇌ 2-Deoxy-D-ribose 1-phosphate + Adenine  (cytosol)
   Genes: WP_017597975.1

25. Purine-nucleoside phosphorylase (Deoxyguanosine), EC 2.4.2.4
   Deoxyguanosine + Phosphate ⇌ 2-Deoxy-D-ribose 1-phosphate + Guanine  (cytosol)
   Genes: WP_017597975.1

26. Purine-nucleoside phosphorylase (Deoxyinosine), EC 2.4.2.4
   Deoxyinosine + Phosphate ⇌ 2-Deoxy-D-ribose 1-phosphate + Hypoxanthine  (cytosol)
   Genes: WP_017597975.1

27. Thymidine phosphorylase, EC 2.4.2.4
   Phosphate + Thymidine ⇌ 2-Deoxy-D-ribose 1-phosphate + Thymine  (cytosol)
   Genes: WP_017597987.1

28. Hypoxanthine phosphoribosyltransferase (Hypoxanthine), EC 2.4.2.8
   Hypoxanthine + 5-Phospho-alpha-D-ribose 1-diphosphate → IMP + Diphosphate  (cytosol)
   Genes: WP_017601614.1 or WP_040691694.1

29. Purine-nucleoside phosphorylase (Inosine), EC 2.4.2.15
   Inosine + Phosphate ⇌ Hypoxanthine + Alpha-D-Ribose 1-phosphate  (cytosol)
   Genes: WP_017597975.1

30. Purine-nucleoside phosphorylase (Guanosine), EC 2.4.2.15
   Guanosine + Phosphate ⇌ Guanine + Alpha-D-Ribose 1-phosphate  (cytosol)
   Genes: WP_017597975.1

31. Guanine deaminase, EC 3.5.4.3
   Guanine + H+ + H2O → Ammonium + Xanthine  (cytosol)
   Genes: WP_017597477.1 or WP_017597701.1

32. Xanthine dehydrogenase, EC 1.17.1.4
   H2O + NAD+ + Xanthine → H+ + NADH + Urate  (cytosol)
   Genes: WP_017597702.1 or WP_017597911.1 or WP_017598703.1 or WP_017600272.1

33. Xanthine phosphoribosyltransferase, EC 2.4.2.8
   5-Phospho-alpha-D-ribose 1-diphosphate + Xanthine → Diphosphate + Xanthosine 5'-phosphate  (cytosol)
   Genes: WP_017601614.1

34. 5'-nucleotidase (XMP), EC 3.1.3.5
   H2O + Xanthosine 5'-phosphate → Phosphate + Xanthosine  (cytosol)
   Genes: WP_017597553.1 or WP_017598110.1

35. Xanthosine hydrolase, EC 3.2.2.1
   H2O + Xanthosine → D-Ribose + Xanthine  (cytosol)
   Genes: WP_026127961.1

36. Guanine phosphoribosyltransferase, EC 2.4.2.8
   Guanine + 5-Phospho-alpha-D-ribose 1-diphosphate → GMP + Diphosphate  (cytosol)
   Genes: WP_017600290.1 or WP_017600657.1 or WP_017601614.1

37. Guanylate kinase (GMP:ATP), EC 2.7.4.8
   ATP + GMP ⇌ ADP + GDP  (cytosol)
   Genes: WP_017599986.1

38. 5'-nucleotidase (GMP), EC 3.1.3.5
   GMP + H2O → Guanosine + Phosphate  (cytosol)
   Genes: WP_017597553.1 or WP_017598110.1

39. Cytosine deaminase, EC 3.5.4.1
   Cytosine + H+ + H2O → Ammonium + Uracil  (cytosol)
   Genes: WP_017597401.1 or WP_017600722.1

40. Uracil phosphoribosyltransferase, EC 2.4.2.9
   5-Phospho-alpha-D-ribose 1-diphosphate + Uracil → Diphosphate + UMP  (cytosol)
   Genes: WP_017599994.1 or WP_017600719.1

41. 5'-nucleotidase (UMP), EC 3.1.3.5
   H2O + UMP → Phosphate + Uridine  (cytosol)
   Genes: WP_017597553.1 or WP_017597829.1 or WP_017598110.1 or WP_017598855.1

42. Uridine kinase  ATPUridine, EC 2.7.1.48
   ATP + Uridine → ADP + H+ + UMP  (cytosol)
   Genes: WP_017597731.1

43. UMP kinase, EC 2.7.4.4
   ATP + UMP ⇌ ADP + UDP  (cytosol)
   Genes: WP_017597217.1 or WP_026127537.1

44. Uridine kinase (GTP:Uridine), EC 2.7.1.48
   GTP + Uridine → GDP + H+ + UMP  (cytosol)
   Genes: WP_017597731.1

45. Cytidylate kinase (CMP), EC 2.7.4.25
   ATP + CMP ⇌ ADP + CDP  (cytosol)
   Genes: WP_017597217.1

46. Nucleoside-diphosphate kinase (ATP:CDP), EC 2.7.4.6
   ATP + CDP ⇌ ADP + CTP  (cytosol)
   Genes: WP_017597776.1

47. Nucleoside-triphosphatase (CTP), EC 3.6.1.5
   CTP + H2O → CDP + H+ + Phosphate  (cytosol)
   Genes: WP_017596870.1 or WP_017597152.1

48. Ribonucleoside-diphosphate reductase (CDP), EC 1.17.4.1
   CDP + Reduced thioredoxin → DCDP + H2O + Oxidized thioredoxin  (cytosol)
   Genes: WP_017597852.1 or WP_017600685.1 or WP_017602388.1 or (WP_017599169.1 and WP_017599170.1)

49. Cytidylate kinase (dCMP), EC 2.7.4.25
   ATP + DCMP ⇌ ADP + DCDP  (cytosol)
   Genes: WP_017597217.1

50. Nucleoside-diphosphate kinase (ATP:dCDP), EC 2.7.4.6
   ATP + DCDP ⇌ ADP + DCTP  (cytosol)
   Genes: WP_017597776.1

51. DCTP deaminase, EC 3.5.4.13
   DCTP + H+ + H2O → DUTP + Ammonium  (cytosol)
   Genes: WP_017600497.1

52. DUTP diphosphatase, EC 3.6.1.23
   DUTP + H2O → DUMP + H+ + Diphosphate  (cytosol)
   Genes: WP_017598331.1 or WP_017598856.1

53. 5'-nucleotidase (dUMP), EC 3.1.3.89
   DUMP + H2O → Deoxyuridine + Phosphate  (cytosol)
   Genes: WP_017597553.1 or WP_017597829.1 or WP_017598110.1 or WP_017598855.1

54. Deoxyuridine kinase (ATP:Deoxyuridine), EC 2.7.1.21
   ATP + Deoxyuridine → ADP + DUMP + H+  (cytosol)
   Genes: WP_017598128.1

55. Thymidylate synthase, EC 2.1.1.45
   DUMP + 5,10-Methylenetetrahydrofolate → 7,8-Dihydrofolate + DTMP  (cytosol)
   Genes: WP_017597382.1 or WP_017601116.1

56. DTMP kinase, EC 2.7.4.9
   ATP + DTMP ⇌ ADP + DTDP  (cytosol)
   Genes: WP_017601720.1

57. Nucleoside-diphosphate kinase (ATP:dTDP), EC 2.7.4.6
   ATP + DTDP ⇌ ADP + DTTP  (cytosol)
   Genes: WP_017597776.1

58. Nucleoside triphosphate pyrophosphorylase (dttp), EC 3.6.1.19
   DTTP + H2O → DTMP + H+ + Diphosphate  (cytosol)
   Genes: WP_017598043.1 or WP_017598856.1

59. 5'-nucleotidase (dTMP), EC 3.1.3.89
   DTMP + H2O → Phosphate + Thymidine  (cytosol)
   Genes: WP_017597553.1 or WP_017597829.1 or WP_017598110.1 or WP_017598855.1

60. Thymidine kinase (ATP:thymidine), EC 2.7.1.21
   ATP + Thymidine → ADP + DTMP + H+  (cytosol)
   Genes: WP_017598128.1

61. Nucleoside-diphosphate kinase (ATP:dUDP), EC 2.7.4.6
   ATP + DUDP ⇌ ADP + DUTP  (cytosol)
   Genes: WP_017597776.1

62. Nucleoside triphosphate pyrophosphorylase (dctp), EC 3.6.1.65
   DCTP + H2O → DCMP + H+ + Diphosphate  (cytosol)
   Genes: WP_017598043.1 or WP_017598589.1 or WP_017598751.1 or WP_017598856.1 or WP_017602006.1 or WP_026127292.1

63. 5'-nucleotidase (dCMP), EC 3.1.3.89
   DCMP + H2O → Deoxycytidine + Phosphate  (cytosol)
   Genes: WP_017597553.1 or WP_017598110.1

64. Deoxycytidine deaminase, EC 3.5.4.5
   Deoxycytidine + H+ + H2O → Deoxyuridine + Ammonium  (cytosol)

65. Nucleoside triphosphate pyrophosphorylase (ctp), EC 3.6.1.8
   CTP + H2O → CMP + H+ + Diphosphate  (cytosol)
   Genes: WP_017598043.1 or WP_017598589.1 or WP_017598751.1 or WP_017602006.1 or WP_026127292.1

66. Ribonucleoside-triphosphate reductase (CTP) (flavodoxin)
   CTP + Flavodoxin (reduced) - obsolete → DCTP + H2O + Flavodoxin (oxidized) - obsolete  (cytosol)

67. Diguanylate cyclase
   2 GTP → 2 Diphosphate + Cyclic diguanosine monophosphate  (cytosol)
   Genes: WP_017570862.1 or WP_017598143.1 or WP_017600387.1 or WP_017600927.1 or WP_017601005.1 or WP_026127523.1 or WP_026128248.1 or WP_040690974.1

68. GTP diphosphohydrolase, EC 3.6.1.5
   GTP + 2 H2O → GMP + 2 H+ + 2 Phosphate  (cytosol)
   Genes: WP_017600289.1

69. GTP amine hydrolysis (spontaneous)
   GTP + H+ + H2O → Ammonium + XTP  (cytosol)
   Genes: none (spontaneous)

70. Nucleoside triphosphate pyrophosphorylase (xtp), EC 3.6.1.66
   H2O + XTP → H+ + Diphosphate + Xanthosine 5'-phosphate  (cytosol)
   Genes: WP_026127901.1

71. Linear diguanylate phosphodiesterase
   H2O + 5-Phosphoguanylyl(3->5)guanosine → 2 GMP + H+  (cytosol)

72. Nucleoside-diphosphate kinase (ATP:GDP), EC 2.7.4.6
   ATP + GDP ⇌ ADP + GTP  (cytosol)
   Genes: WP_017597776.1

73. Nucleoside-diphosphate kinase (ATP:UDP), EC 2.7.4.6
   ATP + UDP ⇌ ADP + UTP  (cytosol)
   Genes: WP_017597776.1

74. Nucleoside triphosphate pyrophosphorylase (utp), EC 3.6.1.8
   H2O + UTP → H+ + Diphosphate + UMP  (cytosol)
   Genes: WP_017598043.1

75. Nicotinate-nucleotide adenylyltransferase, EC 2.7.7.18
   ATP + H+ + Nicotinate D-ribonucleotide ⇌ Deamino-NAD+ + Diphosphate  (cytosol)
   Genes: WP_017600297.1 or WP_026127455.1

76. 5'-nucleotidase (CMP), EC 3.1.3.91
   CMP + H2O → Cytidine + Phosphate  (cytosol)
   Genes: WP_017597553.1 or WP_017598110.1

77. Cytidine deaminase, EC 3.5.4.5
   Cytidine + H+ + H2O → Ammonium + Uridine  (cytosol)
   Genes: WP_017597986.1

78. ATP:cytidine 5'-phosphotransferase, EC 2.7.1.48
   ATP + Cytidine → ADP + CMP + H+  (cytosol)
   Genes: WP_017597731.1

79. Cytidine kinase (GTP), EC 2.7.1.48
   Cytidine + GTP → CMP + GDP + H+  (cytosol)
   Genes: WP_017597731.1

80. 5'-nucleotidase (AMP), EC 3.1.3.5
   AMP + H2O → Adenosine + Phosphate  (cytosol)
   Genes: WP_017597553.1 or WP_017598110.1

81. Adenosine deaminase, EC 3.5.4.4
   Adenosine + H+ + H2O → Inosine + Ammonium  (cytosol)
   Genes: WP_017597058.1 or WP_017598520.1 or WP_017598834.1

82. Adenosine kinase, EC 2.7.1.74
   Adenosine + ATP → ADP + AMP + H+  (cytosol)
   Genes: WP_017598557.1 or WP_017600040.1

83. Nucleoside-triphosphatase (GTP), EC 3.6.5.6
   GTP + H2O → GDP + H+ + Phosphate  (cytosol)
   Genes: WP_017596870.1 or WP_017597152.1

84. Nucleoside triphosphate pyrophosphorylase (gtp), EC 3.6.1.8
   GTP + H2O → GMP + H+ + Diphosphate  (cytosol)
   Genes: WP_017598043.1 or WP_017601497.1 or WP_026127732.1

85. Nucleoside triphosphate pyrophosphorylase (atp), EC 3.6.1.8
   ATP + H2O → AMP + H+ + Diphosphate  (cytosol)
   Genes: WP_017598043.1

86. Nucleoside triphosphate tripolyhydrolase
   GTP + H2O → Guanosine + Inorganic triphosphate  (cytosol)
   Genes: WP_026127786.1

87. Ribonucleoside-diphosphate reductase (ADP), EC 1.17.4.1
   ADP + Reduced thioredoxin → DADP + H2O + Oxidized thioredoxin  (cytosol)
   Genes: WP_017597852.1 or WP_017600685.1 or WP_017602388.1 or (WP_017599169.1 and WP_017599170.1)

88. Deoxyadenylate kinase, EC 2.7.4.3
   ATP + DAMP ⇌ ADP + DADP  (cytosol)
   Genes: WP_017598557.1

89. Nucleoside-diphosphate kinase (ATP:dADP), EC 2.7.4.6
   ATP + DADP ⇌ ADP + DATP  (cytosol)
   Genes: WP_017597776.1

90. DATP amine hydrolysis (spontaneous)
   DATP + H+ + H2O → DITP + Ammonium  (cytosol)
   Genes: none (spontaneous)

91. Nucleoside triphosphate pyrophosphorylase (ditp), EC 3.6.1.66
   DITP + H2O → DIMP + H+ + Diphosphate  (cytosol)
   Genes: WP_017598043.1 or WP_026127901.1

92. 5'-nucleotidase (dIMP)
   DIMP + H2O → Deoxyinosine + Phosphate  (cytosol)
   Genes: WP_017598110.1

93. Nucleoside triphosphate pyrophosphorylase (datp), EC 3.6.1.19
   DATP + H2O → DAMP + H+ + Diphosphate  (cytosol)
   Genes: WP_017598043.1

94. 5'-nucleotidase (dAMP), EC 3.1.3.89
   DAMP + H2O → Deoxyadenosine + Phosphate  (cytosol)
   Genes: WP_017597553.1 or WP_017598110.1

95. Deoxyadenosine deaminase, EC 3.5.4.4
   Deoxyadenosine + H+ + H2O → Deoxyinosine + Ammonium  (cytosol)
   Genes: WP_017598520.1 or WP_017598834.1

96. Ribonucleoside-diphosphate reductase (GDP), EC 1.17.4.1
   GDP + Reduced thioredoxin → DGDP + H2O + Oxidized thioredoxin  (cytosol)
   Genes: WP_017597852.1 or WP_017600685.1 or WP_017602388.1 or (WP_017599169.1 and WP_017599170.1)

97. Deoxyguanylate kinase (dGMP:ATP), EC 2.7.4.8
   ATP + DGMP ⇌ ADP + DGDP  (cytosol)
   Genes: WP_017599986.1

98. Nucleoside-diphosphate kinase (ATP:dGDP), EC 2.7.4.6
   ATP + DGDP ⇌ ADP + DGTP  (cytosol)
   Genes: WP_017597776.1

99. Nucleoside triphosphate pyrophosphorylase (dgtp), EC 3.6.1.19
   DGTP + H2O → DGMP + H+ + Diphosphate  (cytosol)
   Genes: WP_017598043.1 or WP_017601497.1 or WP_026127732.1

100. 5'-nucleotidase (dGMP), EC 3.1.3.89
   DGMP + H2O → Deoxyguanosine + Phosphate  (cytosol)
   Genes: WP_017597553.1 or WP_017598110.1

101. Nucleoside triphosphate tripolyhydrolase, EC 3.1.5.1
   DGTP + H2O → Deoxyguanosine + Inorganic triphosphate  (cytosol)
   Genes: WP_026127786.1

102. Ribonucleoside-diphosphate reductase (UDP), EC 1.17.4.1
   Reduced thioredoxin + UDP → DUDP + H2O + Oxidized thioredoxin  (cytosol)
   Genes: WP_017597852.1 or WP_017600685.1 or WP_017602388.1 or (WP_017599169.1 and WP_017599170.1)

Genes: WP_017597553.1, WP_017597058.1, WP_017598520.1, WP_017598834.1, WP_017598557.1, WP_017600040.1, WP_017598589.1, WP_017600579.1, WP_026127292.1, WP_026127340.1, WP_026128207.1, WP_040691964.1, WP_017600290.1, WP_017600657.1, WP_017601399.1, WP_017601100.1, WP_017597401.1, WP_017600722.1, WP_017597986.1, WP_017597731.1, WP_017597217.1, WP_017600497.1, WP_017599986.1, WP_017570862.1, WP_017598143.1, WP_017600387.1, WP_017600927.1, WP_017601005.1, WP_026127523.1, WP_026128248.1, WP_040690974.1, WP_017601720.1, WP_017598128.1, WP_017598331.1, WP_017598856.1, WP_017600289.1, WP_017597477.1, WP_017597701.1, WP_017601614.1, WP_017597702.1, WP_017597911.1, WP_017600272.1, WP_040691694.1, WP_026127961.1, WP_017597776.1, WP_017600297.1, WP_026127455.1, WP_017597829.1, WP_017598110.1, WP_017598855.1, WP_017596870.1, WP_017597152.1, WP_017598043.1, WP_017601497.1, WP_026127732.1, WP_026127901.1, WP_017598751.1, WP_017602006.1, WP_026127786.1, WP_017597975.1, WP_017597852.1, WP_017600685.1, WP_017602388.1, WP_017599169.1, WP_017599170.1, WP_017597987.1, WP_017597382.1, WP_017601116.1, WP_026127537.1, WP_017599994.1, WP_017600719.1, WP_017598703.1